Organism: Brachybacterium nesterenkovii. Proteins placed by automatic annotation (unreviewed entries).

Sub-pathway: D-xylulose 5-phosphate from L-arabinose (bacterial route)
Step 1 of 3: L-arabinose isomerase (EC 5.3.1.4). Genes: araA (FM110_10975, A0A1X6X595)
  beta-L-arabinopyranose = L-ribulose [RHEA:14821]

Pathway: L-arabinose degradation via L-ribulose (carbohydrate degradation) in Brachybacterium nesterenkovii.
